Organism: Solanum tuberosum
Source: MapMan bin assignment (Mercator4 v7, UniTato)

Genes assigned to this bin (2):
- Soltu.DM.06G002130
- Soltu.DM.09G018600

MapMan bin: 20 > 1 > 5 > 1 > 1
Identifier: 20.1.5.1.1
Parent bin: Cytoskeleton organisation > microtubular network > microtubule dynamics > microtubule plus-end control
